A KEGG organism pathway
Organism: Alkalicoccobacillus gibsonii (Prokaryotes > Bacteria > Bacilli > Alkalicoccobacillus)
The steps and any description are KEGG's general ones. This genome's genes are matched to them by orthology.

Reactions
* L-Glutamate => L-Glutamyl 5-phosphate. ATP + L-Glutamate <=> ADP + L-Glutamyl 5-phosphate (R00239, EC 2.7.2.11). Catalysed by glutamate 5-kinase: BGM20_03800, BGM20_00880.
* L-Glutamyl 5-phosphate => L-Glutamate 5-semialdehyde. L-Glutamate 5-semialdehyde + Orthophosphate + NADP+ <=> L-Glutamyl 5-phosphate + NADPH + H+ (R03313, EC 1.2.1.41). Catalysed by glutamate-5-semialdehyde dehydrogenase: BGM20_00885.

Compounds on the reference map, across all species
CoA; L-Glutamate; Malonyl-CoA; L-Cysteine; L-Proline; Pantetheine; Pantetheine 4'-phosphate; L-Glutamate 5-semialdehyde; L-Glutamyl 5-phosphate; (S)-1-Pyrroline-5-carboxylate; Thienamycin; (5R)-Carbapen-2-em-3-carboxylate; Epithienamycin E; (2S,5S)-trans-Carboxymethylproline; (3S,5S)-Carbapenam-3-carboxylic acid; 8-Dehydroxythienamycin; Northienamycin; OA-6129 B1; OA-6129 B2; N-Acetylthienamycin; Epithienamycin F; OA-6129 A; OA-6129 C; MM 4550; Deacetylepithienamycin F; C20817; C20818; C20819; 2,3-Dihydrothienamycin; C20821; C20822; C20823

This pathway is Carbapenem biosynthesis - Alkalicoccobacillus gibsonii.
KEGG pathway bgi00332
Class: Metabolism > Biosynthesis of other secondary metabolites

Carbapenems are broad-spectrum beta-lactam antibiotics, which are often considered as the antibiotics of last resort. A naturally occurring carbapenem, thienamycin, was first discovered in Streptomyces cattleya. This diagram shows how a simple carbapenem, carbapenem-3-carboxylate, is synthesized from malonyl-CoA and pyrroline-5-carboxylate. For structurally complex carbapenems, such as thienamycin, olivanic acid, epi-thienamycin and carbapenems of the OA-6129 group, uncertainty remains about the mechanism and timing for the inversion of the C-5 carbapenam bridgehead, the desaturation of the C-2/C-3 bond and the attachment of the C-2 and C-6 side chains.

Related pathways
* Arginine and proline metabolism
